DUMP biosynthesis in Oceanisphaera arctica

Class: Pyrimidine metabolism. Proteins placed by automatic annotation (unreviewed entries).

Sub-pathway: dUMP from dCTP (dUTP route)
Step 1 of 2: dCTP deaminase (EC 3.5.4.13). Genes: dcd (UN63_15570, A0A2P5TIF2)
  dCTP + H2O + H(+) = dUTP + NH4(+) [RHEA:22680]
Step 2 of 2: dUTP diphosphatase (EC 3.6.1.23). Genes: dut (UN63_14885, A0A2P5TIV2)
  dUTP + H2O = dUMP + diphosphate + H(+) [RHEA:10248]
